# Protein homeostasis > autophagy > nucleation complexes > complex-I component ATG14

Organism: Triticum aestivum
Source: MapMan bin assignment (PLAZA 5.0)

Genes assigned to this bin (3):
- LOC123044135 (uncharacterized LOC123044135)
- LOC123052014 (uncharacterized LOC123052014)
- LOC123187879 (uncharacterized LOC123187879)

Identifier: 19.3.2.5
Parent bin: Protein homeostasis > autophagy > nucleation complexes
